Oxidative Phosphorylation in Carboxydothermus hydrogenoformans Z 2901
Subsystem of EMBL GEMs Carboxydothermus hydrogenoformans Z 2901, a genome-scale metabolic model of Carboxydothermus hydrogenoformans Z 2901. It holds 11 reactions and 11 genes.
The model file names no subsystems; reactions are grouped by the subsystem or pathway that their identifiers have in BiGG, VMH, KEGG or MetaCyc, so a group may be only a fragment of its pathway.

1. Formate dehydrogenase (quinone-8) (periplasm)
   2 H+ [cytosol] + Ubiquinone-8 [cytosol] + Formate [periplasm] → Ubiquinol-8 [cytosol] + CO2 [periplasm] + H+ [periplasm]
   Genes: WP_011343724.1 and WP_011343725.1

2. Formate Dehydrogenase (menaquinone-8) (periplasm)
   2 H+ [cytosol] + Menaquinone 8 [cytosol] + Formate [periplasm] → Menaquinol 8 [cytosol] + CO2 [periplasm] + H+ [periplasm]
   Genes: WP_011343724.1 and WP_011343725.1

3. Glycerol-3-phosphate dehydrogenase (ubiquinone-8)
   Glycerol 3-phosphate + Ubiquinone-8 → Dihydroxyacetone phosphate + Ubiquinol-8  (cytosol)
   Genes: WP_011344730.1 and WP_011344731.1

4. Glycerol-3-phosphate dehydrogenase (menaquinone-8)
   Glycerol 3-phosphate + Menaquinone 8 → Dihydroxyacetone phosphate + Menaquinol 8  (cytosol)
   Genes: WP_011344730.1 and WP_011344731.1

5. L-Lactate dehydrogenase (ubiquinone), EC 1.1.2.3
   L-Lactate + Ubiquinone-8 → Pyruvate + Ubiquinol-8  (cytosol)
   Genes: WP_011343217.1 or WP_011344229.1

6. L-Lactate dehydrogenase (menaquinone), EC 1.1.2.3
   L-Lactate + Menaquinone 8 → Menaquinol 8 + Pyruvate  (cytosol)
   Genes: WP_011343217.1 or WP_011344229.1

7. NADH dehydrogenase (menaquinone-8 & 0 protons)
   H+ + Menaquinone 8 + NADH → Menaquinol 8 + NAD+  (cytosol)
   Genes: WP_011343389.1

8. NADPH Quinone Reductase (Menaquinone-8)
   H+ + Menaquinone 8 + NADPH → Menaquinol 8 + NADP+  (cytosol)
   Genes: WP_011343389.1

9. Nitrate reductase (Ubiquinol-8)
   2 H+ [cytosol] + Nitrate [cytosol] + Ubiquinol-8 [cytosol] → H2O [cytosol] + Nitrite [cytosol] + Ubiquinone-8 [cytosol] + 2 H+ [extracellular space]

10. Nitrite Reductase (NADH), EC 1.7.1.4
   5 H+ + 3 NADH + Nitrite → 2 H2O + 3 NAD+ + Ammonium  (cytosol)
   Genes: WP_011345280.1

11. Thioredoxin reductase (NADPH), EC 1.8.1.9
   H+ + NADPH + Oxidized thioredoxin → NADP+ + Reduced thioredoxin  (cytosol)
   Genes: WP_011343831.1 or WP_011345259.1 or WP_011345260.1